L-serine biosynthesis in Acidihalobacter aeolianus

Class: Amino-acid biosynthesis. Proteins placed by automatic annotation (unreviewed entries).

Sub-pathway: L-serine from 3-phospho-D-glycerate
Step 2 of 3: phosphoserine transaminase (EC 2.6.1.52). Genes: serC (BJI67_09140, A0A1D8K8C3)
  O-phospho-L-serine + 2-oxoglutarate = 3-phosphooxypyruvate + L-glutamate [RHEA:14329]
  4-(phosphooxy)-L-threonine + 2-oxoglutarate = (R)-3-hydroxy-2-oxo-4-phosphooxybutanoate + L-glutamate [RHEA:16573]
